Lipoprotein biosynthesis (diacylglyceryl transfer) in Nitrosomonas aestuarii

Class: Protein modification. Proteins placed by automatic annotation (unreviewed entries).

Member: phosphatidylglycerol--prolipoprotein diacylglyceryl transferase (EC 2.5.1.145). Genes: lgt (SAMN05216302_100566, A0A1I3Z4X1)
  L-cysteinyl-[prolipoprotein] + a 1,2-diacyl-sn-glycero-3-phospho-(1'-sn-glycerol) = an S-1,2-diacyl-sn-glyceryl-L-cysteinyl-[prolipoprotein] + sn-glycerol 1-phosphate + H(+) [RHEA:56712]
